Organism: Syntrophobotulus glycolicus DSM 8271. Proteins placed by automatic annotation (unreviewed entries).

Member: glycine hydroxymethyltransferase (EC 2.1.2.1). Genes: glyA (Sgly_3283, F0T2B8)
  (6R)-5,10-methylene-5,6,7,8-tetrahydrofolate + glycine + H2O = (6S)-5,6,7,8-tetrahydrofolate + L-serine [RHEA:15481]
Member: formate--tetrahydrofolate ligase (EC 6.3.4.3). Genes: fhs (Sgly_0215, F0SWA0)
  (6S)-5,6,7,8-tetrahydrofolate + formate + ATP = (6R)-10-formyltetrahydrofolate + ADP + phosphate [RHEA:20221]
Member: methenyltetrahydrofolate cyclohydrolase (EC 3.5.4.9); methylenetetrahydrofolate dehydrogenase (NADP(+)) (EC 1.5.1.5). Genes: folD (Sgly_1892, F0T0A2)
  (6R)-5,10-methenyltetrahydrofolate + H2O = (6R)-10-formyltetrahydrofolate + H(+) [RHEA:23700]
  (6R)-5,10-methylene-5,6,7,8-tetrahydrofolate + NADP(+) = (6R)-5,10-methenyltetrahydrofolate + NADPH [RHEA:22812]
Other members. Genes: Sgly_2346 (F0SUR8), Sgly_2859 (F0SZ11)

Pathway: tetrahydrofolate interconversion (one-carbon metabolism) in Syntrophobotulus glycolicus DSM 8271.
